Organism: Mesorhizobium kowhaii. Proteins placed by automatic annotation (unreviewed entries).

Sub-pathway: 2-hydroxy-3-oxobutyl phosphate from D-ribulose 5-phosphate
Step 1 of 1: 3,4-dihydroxy-2-butanone-4-phosphate synthase (EC 4.1.99.12). Genes: ribB (B5V02_25295, A0A2W7DW63)
  D-ribulose 5-phosphate = (2S)-2-hydroxy-3-oxobutyl phosphate + formate + H(+) [RHEA:18457]

Sub-pathway: 5-amino-6-(D-ribitylamino)uracil from GTP
Step 2 of 4: diaminohydroxyphosphoribosylaminopyrimidine deaminase (EC 3.5.4.26); 5-amino-6-(5-phosphoribosylamino)uracil reductase (EC 1.1.1.193). Genes: B5V02_19215 (A0A2W7E0I5)
  2,5-diamino-6-hydroxy-4-(5-phosphoribosylamino)-pyrimidine + H2O + H(+) = 5-amino-6-(5-phospho-D-ribosylamino)uracil + NH4(+) [RHEA:21868]
  5-amino-6-(5-phospho-D-ribitylamino)uracil + NADP(+) = 5-amino-6-(5-phospho-D-ribosylamino)uracil + NADPH + H(+) [RHEA:17845]

Sub-pathway: riboflavin from 2-hydroxy-3-oxobutyl phosphate and 5-amino-6-(D-ribitylamino)uracil
Step 1 of 2: 6,7-dimethyl-8-ribityllumazine synthase (EC 2.5.1.78). Genes: ribH (B5V02_26030, A0A2W7BXN5), ribH (B5V02_19200, A0A2W7C1V7)
  (2S)-2-hydroxy-3-oxobutyl phosphate + 5-amino-6-(D-ribitylamino)uracil = 6,7-dimethyl-8-(1-D-ribityl)lumazine + phosphate + 2 H2O + H(+) [RHEA:26152]

Pathway: riboflavin biosynthesis (cofactor biosynthesis) in Mesorhizobium kowhaii.
